A KEGG organism pathway
Organism: Populus nigra (Lombardy poplar) (Eukaryotes > Plants > Eudicots > Willow family)
The steps and any description are KEGG's general ones. This genome's genes are matched to them by orthology.

Interactions and regulation (reference wiring, genes placed by orthology):
* Key: -> activation, -| inhibition, => induced expression, =| repressed expression, --- binding, -+- dissociation, ..> indirect effect, -/- lost interaction, ... state change.
* 133677217 [DRS2] group (133677217 [DRS2], 133689999 [DRS2], 133696092 [DRS2], 133697167 [DRS2], 133704111 [DRS2], 133705839 [DRS2], 133706013 [DRS2]) --- 133697441 [TMEM30]
* 133677217 [DRS2] group ... Phosphatidylserine
* 133673870 [RAB5A] group (133673870 [RAB5A], 133675829 [RAB5A], 133677835 [RAB5A], 133696265 [RAB5A], 133701611 [RAB5A]) --- 133681927 [VPS8] group (133681927 [VPS8], 133681933 [VPS11], 133692296 [VPS16], 133669883 [VPS18])
* S-Adenosyl-L-methionine -> 133693554 [DNMT3]
* 133693554 [DNMT3] -| 133682701 [DUSP2S] (indirect effect)
* 133672715 [PQLC2] ... L-Arginine
* 133681933 [VPS11]/133692296 [VPS16]/133669883 [VPS18] --- 133671515 [RAB7A] group (133671515 [RAB7A], 133680595 [RAB7A], 133690727 [RAB7A], 133694008 [RAB7A], 133698174 [RAB7A], 133701608 [RAB7A])

Genes:
* 133680652: cytochrome b-c1 complex subunit Rieske-4, mitochondrial-like [K00411; EC 7.1.1.8]
* 133701664: cytochrome b-c1 complex subunit Rieske-4, mitochondrial-like [K00411; EC 7.1.1.8]
* 133680592: triacylglycerol lipase 1 [K01052; EC 3.1.1.13]
* 133681471: triacylglycerol lipase 2-like [K01052; EC 3.1.1.13]
* 133682082: triacylglycerol lipase 2-like isoform X1 [K01052; EC 3.1.1.13]
* 133682953: triacylglycerol lipase 2-like [K01052; EC 3.1.1.13]
* 133681711: arginase 1, mitochondrial-like [K01476; EC 3.5.3.1]
* 133691121: arginase 1, mitochondrial [K01476; EC 3.5.3.1]
* 133692790: ornithine decarboxylase-like [K01581; EC 4.1.1.17]
* 133693303: ornithine decarboxylase-like [K01581; EC 4.1.1.17]
* 133674562: mitogen-activated protein kinase kinase 6 [K04368; EC 2.7.12.2]
* 133668324: rac-like GTP-binding protein RAC2 [K04392]
* 133678081: rac-like GTP-binding protein ARAC8 isoform X1 [K04392]
* 133679358: rac-like GTP-binding protein 5 [K04392]
* 133693560: rac-like GTP-binding protein RHO1 [K04392]
* 133703044: rac-like GTP-binding protein RAC13 [K04392]
* 133682701: protein-tyrosine-phosphatase IBR5-like isoform X1 [K04459; EC 3.1.3.16, 3.1.3.48]
* 133702630: sphingosine kinase 1 isoform X1 [K04718; EC 2.7.1.91]
* 133682485: calcium-transporting ATPase 3, endoplasmic reticulum-type [K05853; EC 7.2.2.10]
* 133692408: calcium-transporting ATPase 3, endoplasmic reticulum-type-like isoform X1 [K05853; EC 7.2.2.10]
* 133673870: ras-related protein RHN1-like isoform X1 [K07887]
* 133675829: ras-related protein RABF2a-like [K07887]
* 133677835: ras-related protein RABF2a [K07887]
* 133696265: ras-related protein RABF1 isoform X1 [K07887]
* 133701611: ras-related protein RHN1-like [K07887]
* 133671515: ras-related protein Rab7-like [K07897; EC 3.6.5.2]
* 133680595: ras-related protein Rab7-like [K07897; EC 3.6.5.2]
* 133690727: ras-related protein Rab7 [K07897; EC 3.6.5.2]
* 133694008: ras-related protein Rab7 [K07897; EC 3.6.5.2]
* 133698174: ras-related protein Rab7 [K07897; EC 3.6.5.2]
* 133701608: ras-related protein Rab7 [K07897; EC 3.6.5.2]
* 133671368: calreticulin-3-like isoform X1 [K08057]
* 133673429: calreticulin-3-like [K08057]
* 133694955: calreticulin-like [K08057]
* 133677217: phospholipid-transporting ATPase 1-like [K14802; EC 7.6.2.1]
* 133689999: phospholipid-transporting ATPase 1-like [K14802; EC 7.6.2.1]
* 133696092: phospholipid-transporting ATPase 1-like isoform X1 [K14802; EC 7.6.2.1]
* 133697167: phospholipid-transporting ATPase 3-like isoform X1 [K14802; EC 7.6.2.1]
* 133704111: phospholipid-transporting ATPase 1 isoform X1 [K14802; EC 7.6.2.1]
* 133705839: phospholipid-transporting ATPase 1-like [K14802; EC 7.6.2.1]
* 133706013: phospholipid-transporting ATPase 3-like [K14802; EC 7.6.2.1]
* 133693554: PWWP domain-containing protein 1-like [K17398; EC 2.1.1.37]
* 133681927: vacuolar protein sorting-associated protein 8 [K20178]
* 133681933: vacuolar protein sorting-associated protein 11 [K20179]
* 133692296: protein VACUOLELESS1-like [K20180]
* 133669883: vacuolar protein sorting-associated protein 18 [K20181]
* 133672715: uncharacterized protein LOC133672715 isoform X1 [K23678]
* 133697441: ALA-interacting subunit 1-like [K26935]

This pathway is Efferocytosis - Populus nigra (Lombardy poplar).
KEGG pathway pnz04148
Class: Cellular Processes > Transport and catabolism
